L-lysine biosynthesis via AAA pathway in Photobacterium indicum

Class: Amino-acid biosynthesis. Proteins placed by automatic annotation (unreviewed entries).

Sub-pathway: L-lysine from L-alpha-aminoadipate (fungal route)
Step 3 of 3: saccharopine dehydrogenase (NAD(+), L-lysine-forming) (EC 1.5.1.7). Genes: C9J47_17840 (A0A2T3L5J4)
  L-saccharopine + NAD(+) + H2O = L-lysine + 2-oxoglutarate + NADH + H(+) [RHEA:12440]
